# Chromatin organisation > nucleosome remodeling > INO80 chromatin remodeling complex > component IES6

Organism: Lolium perenne
Source: MapMan bin assignment (PLAZA 5.0)

Genes assigned to this bin (2):
- V3.Lp_chr2_0G1154
- V3.Lp_chr2_0G22798

Identifier: 12.4.3.4
Parent bin: Chromatin organisation > nucleosome remodeling > INO80 chromatin remodeling complex
